Organism: Mycolicibacterium diernhoferi. Proteins placed by automatic annotation (unreviewed entries).

Sub-pathway: IMP from 5-formamido-1-(5-phospho-D-ribosyl)imidazole-4-carboxamide
Step 1 of 1: IMP cyclohydrolase (EC 3.5.4.10); phosphoribosylaminoimidazolecarboxamide formyltransferase (EC 2.1.2.3). Genes: purH (CRI78_17355, A0A1Q4H6Z6)
  IMP + H2O = 5-formamido-1-(5-phospho-D-ribosyl)imidazole-4-carboxamide [RHEA:18445]
  (6R)-10-formyltetrahydrofolate + 5-amino-1-(5-phospho-beta-D-ribosyl)imidazole-4-carboxamide = 5-formamido-1-(5-phospho-D-ribosyl)imidazole-4-carboxamide + (6S)-5,6,7,8-tetrahydrofolate [RHEA:22192]

Sub-pathway: N(1)-(5-phospho-D-ribosyl)glycinamide from 5-phospho-alpha-D-ribose 1-diphosphate
Step 1 of 2: amidophosphoribosyltransferase (EC 2.4.2.14). Genes: purF (CRI78_19110, A0A1Q4HD32)
  5-phospho-beta-D-ribosylamine + L-glutamate + diphosphate = 5-phospho-alpha-D-ribose 1-diphosphate + L-glutamine + H2O [RHEA:14905]
Step 2 of 2: phosphoribosylamine--glycine ligase (EC 6.3.4.13). Genes: purD (CRI78_18950, A0A1Q4HD26)
  5-phospho-beta-D-ribosylamine + glycine + ATP = N(1)-(5-phospho-beta-D-ribosyl)glycinamide + ADP + phosphate + H(+) [RHEA:17453]

Sub-pathway: N(2)-formyl-N(1)-(5-phospho-D-ribosyl)glycinamide from N(1)-(5-phospho-D-ribosyl)glycinamide (10-formyl THF route)
Step 1 of 1: phosphoribosylglycinamide formyltransferase 1 (EC 2.1.2.2). Genes: purN (CRI78_17350, A0A2A7NSJ3)
  N(1)-(5-phospho-beta-D-ribosyl)glycinamide + (6R)-10-formyltetrahydrofolate = N(2)-formyl-N(1)-(5-phospho-beta-D-ribosyl)glycinamide + (6S)-5,6,7,8-tetrahydrofolate + H(+) [RHEA:15053]

Sub-pathway: N(2)-formyl-N(1)-(5-phospho-D-ribosyl)glycinamide from N(1)-(5-phospho-D-ribosyl)glycinamide (formate route)
Step 1 of 1: phosphoribosylglycinamide formyltransferase 2 (EC 6.3.1.21). Genes: purT (CRI78_19645, A0A1Q4H9Z1)
  N(1)-(5-phospho-beta-D-ribosyl)glycinamide + formate + ATP = N(2)-formyl-N(1)-(5-phospho-beta-D-ribosyl)glycinamide + ADP + phosphate + H(+) [RHEA:24829]

Sub-pathway: 5-amino-1-(5-phospho-D-ribosyl)imidazole from N(2)-formyl-N(1)-(5-phospho-D-ribosyl)glycinamide
Step 1 of 2: phosphoribosylformylglycinamidine synthase (EC 6.3.5.3). Genes: purS (CRI78_19050, A0A1Q4HD25), purL (CRI78_19090, A0A1Q4HDA8)
  N(2)-formyl-N(1)-(5-phospho-beta-D-ribosyl)glycinamide + L-glutamine + ATP + H2O = 2-formamido-N(1)-(5-O-phospho-beta-D-ribosyl)acetamidine + L-glutamate + ADP + phosphate + H(+) [RHEA:17129]
Step 1 of 2: phosphoribosylformylglycinamidine synthase (EC 6.3.5.3); glutaminase (EC 3.5.1.2). Genes: purQ (CRI78_19055, A0A1Q4HD08)
  N(2)-formyl-N(1)-(5-phospho-beta-D-ribosyl)glycinamide + L-glutamine + ATP + H2O = 2-formamido-N(1)-(5-O-phospho-beta-D-ribosyl)acetamidine + L-glutamate + ADP + phosphate + H(+) [RHEA:17129]
  L-glutamine + H2O = L-glutamate + NH4(+) [RHEA:15889]
Step 2 of 2: phosphoribosylformylglycinamidine cyclo-ligase (EC 6.3.3.1). Genes: purM (CRI78_19120, A0A1Q4HCZ1)
  2-formamido-N(1)-(5-O-phospho-beta-D-ribosyl)acetamidine + ATP = 5-amino-1-(5-phospho-beta-D-ribosyl)imidazole + ADP + phosphate + H(+) [RHEA:23032]

Sub-pathway: 5-amino-1-(5-phospho-D-ribosyl)imidazole-4-carboxylate from 5-amino-1-(5-phospho-D-ribosyl)imidazole (N5-CAIR route)
Step 1 of 2: 5-(carboxyamino)imidazole ribonucleotide synthase (EC 6.3.4.18). Genes: purK (CRI78_16375, A0A1Q4HAB8)
  5-amino-1-(5-phospho-beta-D-ribosyl)imidazole + hydrogencarbonate + ATP = 5-carboxyamino-1-(5-phospho-D-ribosyl)imidazole + ADP + phosphate + 2 H(+) [RHEA:19317]
Step 2 of 2: 5-(carboxyamino)imidazole ribonucleotide mutase (EC 5.4.99.18). Genes: purE (CRI78_16370, A0A2A7NSX1)
  5-carboxyamino-1-(5-phospho-D-ribosyl)imidazole + H(+) = 5-amino-1-(5-phospho-D-ribosyl)imidazole-4-carboxylate [RHEA:13193]

Sub-pathway: 5-amino-1-(5-phospho-D-ribosyl)imidazole-4-carboxamide from 5-amino-1-(5-phospho-D-ribosyl)imidazole-4-carboxylate
Step 1 of 2: phosphoribosylaminoimidazolesuccinocarboxamide synthase (EC 6.3.2.6). Genes: purC (CRI78_18995, A0A1Q4HD17)
  5-amino-1-(5-phospho-D-ribosyl)imidazole-4-carboxylate + L-aspartate + ATP = (2S)-2-[5-amino-1-(5-phospho-beta-D-ribosyl)imidazole-4-carboxamido]succinate + ADP + phosphate + 2 H(+) [RHEA:22628]
Step 2 of 2: adenylosuccinate lyase (EC 4.3.2.2). Genes: CRI78_18970 (A0A1Q4HD33)
  (2S)-2-[5-amino-1-(5-phospho-beta-D-ribosyl)imidazole-4-carboxamido]succinate = 5-amino-1-(5-phospho-beta-D-ribosyl)imidazole-4-carboxamide + fumarate [RHEA:23920]
  N(6)-(1,2-dicarboxyethyl)-AMP = fumarate + AMP [RHEA:16853]

Sub-pathway: formate from 10-formyl-5,6,7,8-tetrahydrofolate
Step 1 of 1: formyltetrahydrofolate deformylase (EC 3.5.1.10). Genes: purU (CRI78_13660, A0A1Q4HJJ2)
  (6R)-10-formyltetrahydrofolate + H2O = (6S)-5,6,7,8-tetrahydrofolate + formate + H(+) [RHEA:19833]

Pathway: IMP biosynthesis via de novo pathway (purine metabolism) in Mycolicibacterium diernhoferi.
